# Glycolysis / Gluconeogenesis - Coniophora puteana
KEGG pathway cput00010
Organism: Coniophora puteana (Eukaryotes > Fungi > Basidiomycetes > Agaricomycetes)
Genes are placed on KEGG's reference pathway by orthology. The organism may not use every step.
Class: Metabolism > Carbohydrate metabolism

Glycolysis is the process of converting glucose into pyruvate and generating small amounts of ATP (energy) and NADH (reducing power). It is a central pathway that produces important precursor metabolites: six-carbon compounds of glucose-6P and fructose-6P and three-carbon compounds of glycerone-P, glyceraldehyde-3P, glycerate-3P, phosphoenolpyruvate, and pyruvate. Acetyl-CoA, another important precursor metabolite, is produced by oxidative decarboxylation of pyruvate. When the enzyme genes of this pathway are examined in completely sequenced genomes, the reaction steps of three-carbon compounds from glycerone-P to pyruvate form a conserved core module, which is found in almost all organisms and which sometimes contains operon structures in bacterial genomes. Gluconeogenesis is a synthesis pathway of glucose from noncarbohydrate precursors. It is essentially a reversal of glycolysis with minor variations of alternative paths.

## Glycolysis (Embden-Meyerhof pathway), glucose => pyruvate (module M00001, complete in this genome)
Step 1: alpha-D-Glucose => alpha-D-Glucose 6-phosphate. ATP + alpha-D-Glucose <=> ADP + alpha-D-Glucose 6-phosphate (R01786, EC 2.7.1.1). Catalysed by hexokinase: CONPUDRAFT_123456, CONPUDRAFT_82993, CONPUDRAFT_99077.
Step 2: alpha-D-Glucose 6-phosphate <=> D-Fructose 6-phosphate (R13199, EC 5.3.1.9). Catalysed by glucose-6-phosphate isomerase: CONPUDRAFT_84514.
Step 3: D-Fructose 6-phosphate => D-Fructose 1,6-bisphosphate. ATP + D-Fructose 6-phosphate <=> ADP + D-Fructose 1,6-bisphosphate (R00756, EC 2.7.1.11). Catalysed by 6-phosphofructokinase 1: CONPUDRAFT_49993.
Step 4: D-Fructose 1,6-bisphosphate <=> Glycerone phosphate + D-Glyceraldehyde 3-phosphate (R01068, EC 4.1.2.13). Catalysed by fructose-bisphosphate aldolase, class I: CONPUDRAFT_104100; fructose-bisphosphate aldolase, class II: CONPUDRAFT_81573.
Step 5: Glycerone phosphate <=> D-Glyceraldehyde 3-phosphate. D-Glyceraldehyde 3-phosphate <=> Glycerone phosphate (R01015, EC 5.3.1.1). Catalysed by triosephosphate isomerase (TIM): CONPUDRAFT_65907.
Step 6: D-Glyceraldehyde 3-phosphate <=> 3-Phospho-D-glyceroyl phosphate. D-Glyceraldehyde 3-phosphate + Orthophosphate + NAD+ <=> 3-Phospho-D-glyceroyl phosphate + NADH + H+ (R01061, EC 1.2.1.12). Catalysed by glyceraldehyde 3-phosphate dehydrogenase (phosphorylating): CONPUDRAFT_76391.
Step 7: 3-Phospho-D-glyceroyl phosphate <=> 3-Phospho-D-glycerate. ATP + 3-Phospho-D-glycerate <=> ADP + 3-Phospho-D-glyceroyl phosphate (R01512, EC 2.7.2.3). Catalysed by phosphoglycerate kinase: CONPUDRAFT_79950.
Step 8: 3-Phospho-D-glycerate <=> 2-Phospho-D-glycerate. 2-Phospho-D-glycerate <=> 3-Phospho-D-glycerate (R01518, EC 5.4.2.12). Catalysed by 2,3-bisphosphoglycerate-independent phosphoglycerate mutase: CONPUDRAFT_96901.
Step 9: 2-Phospho-D-glycerate <=> Phosphoenolpyruvate. 2-Phospho-D-glycerate <=> Phosphoenolpyruvate + H2O (R00658, EC 4.2.1.11). Catalysed by enolase 1/2/3: CONPUDRAFT_44099.
Step 10: Phosphoenolpyruvate => Pyruvate. ATP + Pyruvate <=> ADP + Phosphoenolpyruvate (R00200, EC 2.7.1.40). Catalysed by pyruvate kinase: CONPUDRAFT_148866.

## Gluconeogenesis, oxaloacetate => fructose-6P (module M00003, complete in this genome)
Step 1: Oxaloacetate => Phosphoenolpyruvate. ATP + Oxaloacetate <=> ADP + Phosphoenolpyruvate + CO2 (R00341, EC 4.1.1.49). Catalysed by phosphoenolpyruvate carboxykinase (ATP): CONPUDRAFT_81043.
Step 2: Phosphoenolpyruvate <=> 2-Phospho-D-glycerate. Reaction R00658 (CONPUDRAFT_44099), as in step 9 of module M00001.
Step 3: 2-Phospho-D-glycerate <=> 3-Phospho-D-glycerate. Reaction R01518 (CONPUDRAFT_96901), as in step 8 of module M00001.
Step 4: 3-Phospho-D-glycerate <=> 3-Phospho-D-glyceroyl phosphate. Reaction R01512 (CONPUDRAFT_79950), as in step 7 of module M00001.
Step 5: 3-Phospho-D-glyceroyl phosphate <=> D-Glyceraldehyde 3-phosphate. Reaction R01061 (CONPUDRAFT_76391), as in step 6 of module M00001.
Step 6: D-Glyceraldehyde 3-phosphate <=> Glycerone phosphate. Reaction R01015 (CONPUDRAFT_65907), as in step 5 of module M00001.
Step 7: Glycerone phosphate + D-Glyceraldehyde 3-phosphate <=> D-Fructose 1,6-bisphosphate. Reaction R01068 (CONPUDRAFT_104100, CONPUDRAFT_81573), as in step 4 of module M00001.
Step 8: D-Fructose 1,6-bisphosphate => D-Fructose 6-phosphate. D-Fructose 1,6-bisphosphate + H2O <=> D-Fructose 6-phosphate + Orthophosphate (R00762, EC 3.1.3.11). Catalysed by fructose-1,6-bisphosphatase I: CONPUDRAFT_141870.

## Further reactions
  Pyruvate + Thiamin diphosphate => 2-(alpha-Hydroxyethyl)thiamine diphosphate. Pyruvate + Thiamin diphosphate <=> 2-(alpha-Hydroxyethyl)thiamine diphosphate + CO2 (R00014, EC 1.2.4.1, 4.1.1.1). Catalysed by pyruvate dehydrogenase E1 component subunit alpha: CONPUDRAFT_116812; pyruvate decarboxylase: CONPUDRAFT_82330.
  2-(alpha-Hydroxyethyl)thiamine diphosphate + Enzyme N6-(lipoyl)lysine <=> [Dihydrolipoyllysine-residue acetyltransferase] S-acetyldihydrolipoyllysine + Thiamin diphosphate (R03270, EC 1.2.4.1). Catalysed by pyruvate dehydrogenase E1 component subunit alpha: CONPUDRAFT_116812.
  [Dihydrolipoyllysine-residue acetyltransferase] S-acetyldihydrolipoyllysine <=> Acetyl-CoA + Enzyme N6-(dihydrolipoyl)lysine. Acetyl-CoA + Enzyme N6-(dihydrolipoyl)lysine <=> CoA + [Dihydrolipoyllysine-residue acetyltransferase] S-acetyldihydrolipoyllysine (R02569, EC 2.3.1.12). Catalysed by pyruvate dehydrogenase E2 component (dihydrolipoyllysine-residue acetyltransferase): CONPUDRAFT_161318.
  Enzyme N6-(dihydrolipoyl)lysine <=> Enzyme N6-(lipoyl)lysine. Enzyme N6-(dihydrolipoyl)lysine + NAD+ <=> Enzyme N6-(lipoyl)lysine + NADH + H+ (R07618, EC 1.8.1.4). Catalysed by dihydrolipoyl dehydrogenase: CONPUDRAFT_93349.
  alpha-D-Glucose <=> beta-D-Glucose (R01602, EC 5.1.3.3). Catalysed by aldose 1-epimerase: CONPUDRAFT_143749, CONPUDRAFT_80856.
  beta-D-Glucose => beta-D-Glucose 6-phosphate. ATP + beta-D-Glucose <=> ADP + beta-D-Glucose 6-phosphate (R01600, EC 2.7.1.1). Catalysed by hexokinase: CONPUDRAFT_123456, CONPUDRAFT_82993, CONPUDRAFT_99077.
  alpha-D-Glucose 6-phosphate <=> beta-D-Glucose 6-phosphate (R02739, EC 5.1.3.15, 5.3.1.9). Catalysed by glucose-6-phosphate 1-epimerase: CONPUDRAFT_115319, CONPUDRAFT_118890; glucose-6-phosphate isomerase: CONPUDRAFT_84514.
  alpha-D-Glucose 6-phosphate <=> beta-D-Fructose 6-phosphate (R02740, EC 5.3.1.9). Catalysed by glucose-6-phosphate isomerase: CONPUDRAFT_84514.
  Acetate => Acetyl-CoA. ATP + Acetate + CoA <=> AMP + Diphosphate + Acetyl-CoA (R00235, EC 6.2.1.1). Catalysed by acetyl-CoA synthetase: CONPUDRAFT_57994.
  2-(alpha-Hydroxyethyl)thiamine diphosphate => Acetaldehyde. Acetaldehyde + Thiamin diphosphate <=> 2-(alpha-Hydroxyethyl)thiamine diphosphate (R00755, EC 4.1.1.1). Catalysed by pyruvate decarboxylase: CONPUDRAFT_82330.
  Acetaldehyde <=> Acetate. Acetaldehyde + NAD+ + H2O <=> Acetate + NADH + H+ (R00710, EC 1.2.1.3). Catalysed by aldehyde dehydrogenase (NAD+): CONPUDRAFT_112026, CONPUDRAFT_67148, CONPUDRAFT_84755, CONPUDRAFT_130377, CONPUDRAFT_85744, CONPUDRAFT_81879, CONPUDRAFT_83133, CONPUDRAFT_83137, CONPUDRAFT_85182, CONPUDRAFT_61169; aldehyde dehydrogenase family 7 member A1: CONPUDRAFT_106150.
  Ethanol <=> Acetaldehyde. Ethanol + NAD+ <=> Acetaldehyde + NADH + H+ (R00754, EC 1.1.1.1). Catalysed by S-(hydroxymethyl)glutathione dehydrogenase / alcohol dehydrogenase: CONPUDRAFT_123551; alcohol dehydrogenase, propanol-preferring: CONPUDRAFT_150620, CONPUDRAFT_99033, CONPUDRAFT_99035, CONPUDRAFT_48270, CONPUDRAFT_60873.
  D-Glucose 1-phosphate <=> alpha-D-Glucose 6-phosphate (R00959, EC 5.4.2.2). Catalysed by phosphoglucomutase: CONPUDRAFT_59135.

## Modules complete in this genome
  Glycolysis, core module involving three-carbon compounds (M00002)
  Gluconeogenesis, oxaloacetate => fructose-6P (M00003)
  Glycolysis (Embden-Meyerhof pathway), glucose => pyruvate (M00001)
